# Fatty acid biosynthesis - Oxynema aestuarii
KEGG pathway oxy00061
Organism: Oxynema aestuarii (Prokaryotes > Bacteria > Cyanobacteriota > Oxynema)
Projected from a reference pathway through KEGG orthologs, so not all of it need apply to this organism.
Class: Metabolism > Lipid metabolism

[Fatty acid biosynthesis, elongation (module M00083, complete in this genome)]
1) Acetyl-[acyl-carrier protein] + Malonyl-[acyl-carrier protein] => Acetoacetyl-[acp]. Acetyl-[acyl-carrier protein] + Malonyl-[acyl-carrier protein] <=> Acetoacetyl-[acp] + CO2 + Acyl-carrier protein (R04355, EC 2.3.1.179). Catalysed by 3-oxoacyl-[acyl-carrier-protein] synthase II: fabF (HCG48_00320), HCG48_17165.
2) Acetoacetyl-[acp] <=> (3R)-3-Hydroxybutanoyl-[acyl-carrier protein]. (3R)-3-Hydroxybutanoyl-[acyl-carrier protein] + NADP+ <=> Acetoacetyl-[acp] + NADPH + H+ (R04533, EC 1.1.1.100). Catalysed by 3-oxoacyl-[acyl-carrier protein] reductase: fabG (HCG48_23065).
3) (3R)-3-Hydroxybutanoyl-[acyl-carrier protein] <=> But-2-enoyl-[acyl-carrier protein]. (3R)-3-Hydroxybutanoyl-[acyl-carrier protein] <=> But-2-enoyl-[acyl-carrier protein] + H2O (R04428, EC 4.2.1.59). Catalysed by 3-hydroxyacyl-[acyl-carrier-protein] dehydratase: fabZ (HCG48_23800).
4) But-2-enoyl-[acyl-carrier protein] <=> Butyryl-[acp]. Butyryl-[acp] + NAD+ <=> But-2-enoyl-[acyl-carrier protein] + NADH + H+ (R04429, EC 1.3.1.9). Catalysed by enoyl-[acyl-carrier protein] reductase I: fabI (HCG48_19815). Alternatively: Butyryl-[acp] + NADP+ <=> But-2-enoyl-[acyl-carrier protein] + NADPH + H+ (R04430, EC 1.3.1.10). Catalysed by enoyl-[acyl-carrier protein] reductase I: fabI.
5) Butyryl-[acp] + Malonyl-[acyl-carrier protein] => 3-Oxohexanoyl-[acp]. Butyryl-[acp] + Malonyl-[acyl-carrier protein] <=> 3-Oxohexanoyl-[acp] + CO2 + Acyl-carrier protein (R04952, EC 2.3.1.179). Catalysed by 3-oxoacyl-[acyl-carrier-protein] synthase II: fabF, HCG48_17165.
6) 3-Oxohexanoyl-[acp] <=> (3R)-3-Hydroxyhexanoyl-[acyl-carrier protein]. (3R)-3-Hydroxyhexanoyl-[acyl-carrier protein] + NADP+ <=> 3-Oxohexanoyl-[acp] + NADPH + H+ (R04953, EC 1.1.1.100). Catalysed by 3-oxoacyl-[acyl-carrier protein] reductase: fabG.
7) (3R)-3-Hydroxyhexanoyl-[acyl-carrier protein] <=> trans-Hex-2-enoyl-[acp]. (3R)-3-Hydroxyhexanoyl-[acyl-carrier protein] <=> trans-Hex-2-enoyl-[acp] + H2O (R04954, EC 4.2.1.59). Catalysed by 3-hydroxyacyl-[acyl-carrier-protein] dehydratase: fabZ.
8) trans-Hex-2-enoyl-[acp] <=> Hexanoyl-[acp]. Hexanoyl-[acp] + NAD+ <=> trans-Hex-2-enoyl-[acp] + NADH + H+ (R04955, EC 1.3.1.9). Catalysed by enoyl-[acyl-carrier protein] reductase I: fabI. Alternatively: Hexanoyl-[acp] + NADP+ <=> trans-Hex-2-enoyl-[acp] + NADPH + H+ (R04956, EC 1.3.1.10). Catalysed by enoyl-[acyl-carrier protein] reductase I: fabI.
9) Hexanoyl-[acp] + Malonyl-[acyl-carrier protein] => 3-Oxooctanoyl-[acp]. Hexanoyl-[acp] + Malonyl-[acyl-carrier protein] <=> 3-Oxooctanoyl-[acp] + CO2 + Acyl-carrier protein (R04957, EC 2.3.1.179). Catalysed by 3-oxoacyl-[acyl-carrier-protein] synthase II: fabF, HCG48_17165.
10) 3-Oxooctanoyl-[acp] <=> (3R)-3-Hydroxyoctanoyl-[acyl-carrier protein]. (3R)-3-Hydroxyoctanoyl-[acyl-carrier protein] + NADP+ <=> 3-Oxooctanoyl-[acp] + NADPH + H+ (R04536, EC 1.1.1.100). Catalysed by 3-oxoacyl-[acyl-carrier protein] reductase: fabG.
11) (3R)-3-Hydroxyoctanoyl-[acyl-carrier protein] <=> trans-Oct-2-enoyl-[acp]. (3R)-3-Hydroxyoctanoyl-[acyl-carrier protein] <=> trans-Oct-2-enoyl-[acp] + H2O (R04537, EC 4.2.1.59). Catalysed by 3-hydroxyacyl-[acyl-carrier-protein] dehydratase: fabZ.
12) trans-Oct-2-enoyl-[acp] <=> Octanoyl-[acp]. Octanoyl-[acp] + NAD+ <=> trans-Oct-2-enoyl-[acp] + NADH + H+ (R04958, EC 1.3.1.9). Catalysed by enoyl-[acyl-carrier protein] reductase I: fabI. Alternatively: Octanoyl-[acp] + NADP+ <=> trans-Oct-2-enoyl-[acp] + NADPH + H+ (R04959, EC 1.3.1.10). Catalysed by enoyl-[acyl-carrier protein] reductase I: fabI.
13) Octanoyl-[acp] + Malonyl-[acyl-carrier protein] => 3-Oxodecanoyl-[acp]. Octanoyl-[acp] + Malonyl-[acyl-carrier protein] <=> 3-Oxodecanoyl-[acp] + CO2 + Acyl-carrier protein (R04960, EC 2.3.1.179). Catalysed by 3-oxoacyl-[acyl-carrier-protein] synthase II: fabF, HCG48_17165.
14) 3-Oxodecanoyl-[acp] <=> (3R)-3-Hydroxydecanoyl-[acyl-carrier protein]. (3R)-3-Hydroxydecanoyl-[acyl-carrier protein] + NADP+ <=> 3-Oxodecanoyl-[acp] + NADPH (R04534, EC 1.1.1.100). Catalysed by 3-oxoacyl-[acyl-carrier protein] reductase: fabG.
15) (3R)-3-Hydroxydecanoyl-[acyl-carrier protein] <=> trans-Dec-2-enoyl-[acp]. (3R)-3-Hydroxydecanoyl-[acyl-carrier protein] <=> trans-Dec-2-enoyl-[acp] + H2O (R04535, EC 4.2.1.59). Catalysed by 3-hydroxyacyl-[acyl-carrier-protein] dehydratase: fabZ.
16) trans-Dec-2-enoyl-[acp] <=> Decanoyl-[acp]. Decanoyl-[acp] + NAD+ <=> trans-Dec-2-enoyl-[acp] + NADH + H+ (R04961, EC 1.3.1.9). Catalysed by enoyl-[acyl-carrier protein] reductase I: fabI. Alternatively: Decanoyl-[acp] + NADP+ <=> trans-Dec-2-enoyl-[acp] + NADPH + H+ (R04962, EC 1.3.1.10). Catalysed by enoyl-[acyl-carrier protein] reductase I: fabI.
17) Decanoyl-[acp] + Malonyl-[acyl-carrier protein] => 3-Oxododecanoyl-[acp]. Decanoyl-[acp] + Malonyl-[acyl-carrier protein] <=> 3-Oxododecanoyl-[acp] + CO2 + Acyl-carrier protein (R04963, EC 2.3.1.179). Catalysed by 3-oxoacyl-[acyl-carrier-protein] synthase II: fabF, HCG48_17165.
18) 3-Oxododecanoyl-[acp] <=> (3R)-3-Hydroxydodecanoyl-[acyl-carrier protein]. (3R)-3-Hydroxydodecanoyl-[acyl-carrier protein] + NADP+ <=> 3-Oxododecanoyl-[acp] + NADPH + H+ (R04964, EC 1.1.1.100). Catalysed by 3-oxoacyl-[acyl-carrier protein] reductase: fabG.
19) (3R)-3-Hydroxydodecanoyl-[acyl-carrier protein] <=> trans-Dodec-2-enoyl-[acp]. (3R)-3-Hydroxydodecanoyl-[acyl-carrier protein] <=> trans-Dodec-2-enoyl-[acp] + H2O (R04965, EC 4.2.1.59). Catalysed by 3-hydroxyacyl-[acyl-carrier-protein] dehydratase: fabZ.
20) trans-Dodec-2-enoyl-[acp] <=> Dodecanoyl-[acyl-carrier protein]. Dodecanoyl-[acyl-carrier protein] + NAD+ <=> trans-Dodec-2-enoyl-[acp] + NADH + H+ (R04724, EC 1.3.1.9). Catalysed by enoyl-[acyl-carrier protein] reductase I: fabI. Alternatively: Dodecanoyl-[acyl-carrier protein] + NADP+ <=> trans-Dodec-2-enoyl-[acp] + NADPH + H+ (R04725, EC 1.3.1.10). Catalysed by enoyl-[acyl-carrier protein] reductase I: fabI.
21) Dodecanoyl-[acyl-carrier protein] + Malonyl-[acyl-carrier protein] => 3-Oxotetradecanoyl-[acp]. Dodecanoyl-[acyl-carrier protein] + Malonyl-[acyl-carrier protein] <=> 3-Oxotetradecanoyl-[acp] + CO2 + Acyl-carrier protein (R04726, EC 2.3.1.179). Catalysed by 3-oxoacyl-[acyl-carrier-protein] synthase II: fabF, HCG48_17165.
22) 3-Oxotetradecanoyl-[acp] <=> (3R)-3-Hydroxytetradecanoyl-[acyl-carrier protein]. (3R)-3-Hydroxytetradecanoyl-[acyl-carrier protein] + NADP+ <=> 3-Oxotetradecanoyl-[acp] + NADPH + H+ (R04566, EC 1.1.1.100). Catalysed by 3-oxoacyl-[acyl-carrier protein] reductase: fabG.
23) (3R)-3-Hydroxytetradecanoyl-[acyl-carrier protein] <=> trans-Tetradec-2-enoyl-[acp]. (3R)-3-Hydroxytetradecanoyl-[acyl-carrier protein] <=> trans-Tetradec-2-enoyl-[acp] + H2O (R04568, EC 4.2.1.59). Catalysed by 3-hydroxyacyl-[acyl-carrier-protein] dehydratase: fabZ.
24) trans-Tetradec-2-enoyl-[acp] <=> Tetradecanoyl-[acp]. Tetradecanoyl-[acp] + NAD+ <=> trans-Tetradec-2-enoyl-[acp] + NADH + H+ (R04966, EC 1.3.1.9). Catalysed by enoyl-[acyl-carrier protein] reductase I: fabI. Alternatively: Tetradecanoyl-[acp] + NADP+ <=> trans-Tetradec-2-enoyl-[acp] + NADPH + H+ (R04967, EC 1.3.1.10). Catalysed by enoyl-[acyl-carrier protein] reductase I: fabI.
25) Tetradecanoyl-[acp] + Malonyl-[acyl-carrier protein] => 3-Oxohexadecanoyl-[acp]. Tetradecanoyl-[acp] + Malonyl-[acyl-carrier protein] <=> 3-Oxohexadecanoyl-[acp] + CO2 + Acyl-carrier protein (R04968, EC 2.3.1.179). Catalysed by 3-oxoacyl-[acyl-carrier-protein] synthase II: fabF, HCG48_17165.
26) 3-Oxohexadecanoyl-[acp] <=> (3R)-3-Hydroxypalmitoyl-[acyl-carrier protein]. (3R)-3-Hydroxypalmitoyl-[acyl-carrier protein] + NADP+ <=> 3-Oxohexadecanoyl-[acp] + NADPH + H+ (R04543, EC 1.1.1.100). Catalysed by 3-oxoacyl-[acyl-carrier protein] reductase: fabG.
27) (3R)-3-Hydroxypalmitoyl-[acyl-carrier protein] <=> trans-Hexadec-2-enoyl-[acp]. (3R)-3-Hydroxypalmitoyl-[acyl-carrier protein] <=> trans-Hexadec-2-enoyl-[acp] + H2O (R04544, EC 4.2.1.59). Catalysed by 3-hydroxyacyl-[acyl-carrier-protein] dehydratase: fabZ.
28) trans-Hexadec-2-enoyl-[acp] <=> Hexadecanoyl-[acp]. Hexadecanoyl-[acp] + NAD+ <=> trans-Hexadec-2-enoyl-[acp] + NADH + H+ (R04969, EC 1.3.1.9). Catalysed by enoyl-[acyl-carrier protein] reductase I: fabI. Alternatively: Hexadecanoyl-[acp] + NADP+ <=> trans-Hexadec-2-enoyl-[acp] + NADPH + H+ (R04970, EC 1.3.1.10). Catalysed by enoyl-[acyl-carrier protein] reductase I: fabI.

[Fatty acid biosynthesis, initiation (module M00082, complete in this genome)]
1) Acetyl-CoA <=> Malonyl-CoA. ATP + Acetyl-CoA + HCO3- <=> ADP + Orthophosphate + Malonyl-CoA (R00742, EC 6.4.1.2). Catalysed by acetyl-CoA carboxylase, biotin carboxylase subunit: accC (HCG48_05025); acetyl-CoA carboxylase carboxyl transferase subunit alpha: accA (HCG48_15925); acetyl-CoA carboxylase carboxyl transferase subunit beta: accD (HCG48_13775); acetyl-CoA carboxylase biotin carboxyl carrier protein: accB (HCG48_22290).
2) Malonyl-CoA => Malonyl-[acyl-carrier protein]. Malonyl-CoA + Acyl-carrier protein <=> CoA + Malonyl-[acyl-carrier protein] (R01626, EC 2.3.1.39). Catalysed by [acyl-carrier-protein] S-malonyltransferase: fabD (HCG48_03290).
3) From the substrate of step 1: Acetyl-CoA => Acetyl-[acyl-carrier protein]. Reaction R01624. No gene is listed for this step.
4) Acetyl-[acyl-carrier protein] + Malonyl-[acyl-carrier protein] => Acetoacetyl-[acp]. Reaction R04355 (fabF, HCG48_17165), as in step 1 of module M00083.
- Alternative to steps 3-4: Acetyl-CoA + Malonyl-[acyl-carrier protein] => Acetoacetyl-[acp]. Acetyl-CoA + Malonyl-[acyl-carrier protein] <=> Acetoacetyl-[acp] + CoA + CO2 (R10707, EC 2.3.1.180). Catalysed by 3-oxoacyl-[acyl-carrier-protein] synthase III: HCG48_03285.

[Further reactions]
- Hexadecanoic acid => Palmitoyl-CoA. ATP + Hexadecanoic acid + CoA <=> AMP + Palmitoyl-CoA + Diphosphate (R01280, EC 6.2.1.3). Catalysed by long-chain-fatty-acid---CoA ligase: HCG48_21760.
- Acyl-[acyl-carrier protein] + Malonyl-[acyl-carrier protein] => 3-Oxoacyl-[acyl-carrier protein]. Acyl-[acyl-carrier protein] + Malonyl-[acyl-carrier protein] <=> 3-Oxoacyl-[acyl-carrier protein] + CO2 + Acyl-carrier protein (R02768, EC 2.3.1.179). Catalysed by 3-oxoacyl-[acyl-carrier-protein] synthase II: fabF, HCG48_17165.
- 3-Oxoacyl-[acyl-carrier protein] <=> (3R)-3-Hydroxyacyl-[acyl-carrier protein]. (3R)-3-Hydroxyacyl-[acyl-carrier protein] + NADP+ <=> 3-Oxoacyl-[acyl-carrier protein] + NADPH + H+ (R02767, EC 1.1.1.100). Catalysed by 3-oxoacyl-[acyl-carrier protein] reductase: fabG.
- (3R)-3-Hydroxyacyl-[acyl-carrier protein] <=> trans-2,3-Dehydroacyl-[acyl-carrier protein]. (3R)-3-Hydroxyacyl-[acyl-carrier protein] <=> trans-2,3-Dehydroacyl-[acyl-carrier protein] + H2O (R10208, EC 4.2.1.59). Catalysed by 3-hydroxyacyl-[acyl-carrier-protein] dehydratase: fabZ.
- trans-2,3-Dehydroacyl-[acyl-carrier protein] <=> Acyl-[acyl-carrier protein]. Acyl-[acyl-carrier protein] + NAD+ <=> trans-2,3-Dehydroacyl-[acyl-carrier protein] + NADH + H+ (R01403, EC 1.3.1.9). Catalysed by enoyl-[acyl-carrier protein] reductase I: fabI.
- trans-2,3-Dehydroacyl-[acyl-carrier protein] <=> Acyl-[acyl-carrier protein]. Acyl-[acyl-carrier protein] + NADP+ <=> trans-2,3-Dehydroacyl-[acyl-carrier protein] + NADPH + H+ (R01404, EC 1.3.1.10). Catalysed by enoyl-[acyl-carrier protein] reductase I: fabI.
- Hexadecanoyl-[acp] + Malonyl-[acyl-carrier protein] => 3-Oxostearoyl-[acp]. Hexadecanoyl-[acp] + Malonyl-[acyl-carrier protein] <=> 3-Oxostearoyl-[acp] + Acyl-carrier protein + CO2 (R07762, EC 2.3.1.179). Catalysed by 3-oxoacyl-[acyl-carrier-protein] synthase II: fabF, HCG48_17165.
- 3-Oxostearoyl-[acp] <=> (3R)-3-Hydroxyoctadecanoyl-[acyl-carrier protein]. 3-Oxostearoyl-[acp] + NADPH + H+ <=> (3R)-3-Hydroxyoctadecanoyl-[acyl-carrier protein] + NADP+ (R07763, EC 1.1.1.100). Catalysed by 3-oxoacyl-[acyl-carrier protein] reductase: fabG.
- (3R)-3-Hydroxyoctadecanoyl-[acyl-carrier protein] <=> (2E)-Octadecenoyl-[acp]. (3R)-3-Hydroxyoctadecanoyl-[acyl-carrier protein] <=> (2E)-Octadecenoyl-[acp] + H2O (R07764, EC 2.3.1.-, 4.2.1.-). Catalysed by 3-hydroxyacyl-[acyl-carrier-protein] dehydratase: fabZ.
- (2E)-Octadecenoyl-[acp] <=> Octadecanoyl-[acyl-carrier protein]. (2E)-Octadecenoyl-[acp] + NADH + H+ <=> Octadecanoyl-[acyl-carrier protein] + NAD+ (R07765, EC 1.3.1.9). Catalysed by enoyl-[acyl-carrier protein] reductase I: fabI.
- Long-chain fatty acid => Long-chain acyl-CoA. ATP + Long-chain fatty acid + CoA <=> AMP + Diphosphate + Long-chain acyl-CoA (R00390, EC 6.2.1.3). Catalysed by long-chain-fatty-acid---CoA ligase: HCG48_21760.

[Other genes on the map]
- acpP (HCG48_00325): acyl carrier protein [K02078]

[Modules complete in this genome]
- beta-Oxidation, acyl-CoA synthesis (M00086)
- Fatty acid biosynthesis, initiation (M00082)
- Fatty acid biosynthesis, elongation (M00083)
